Organism: Trichophyton verrucosum HKI 0517. Proteins placed by automatic annotation (unreviewed entries).

Other members. Genes: TRV_05529 (D4DEG2)

Pathway: L-lysine degradation via saccharopine pathway (amino-acid degradation) in Trichophyton verrucosum HKI 0517.
